MapMan bin: Protein homeostasis > ubiquitin-proteasome system > ubiquitin-fold protein conjugation > HUB conjugation > ubiquitin-fold protein (HUB)
Species: Lactuca sativa
Database: MapMan bin assignment (PLAZA 5.0)
Identifier: 19.2.2.4.1
Parent bin: Protein homeostasis > ubiquitin-proteasome system > ubiquitin-fold protein conjugation > HUB conjugation

Genes assigned to this bin (2):
- Lsat_1_v5_gn_1_64121
- Lsat_1_v5_gn_2_112360
